Organism: Chenopodium quinoa
Source: MapMan bin assignment (PLAZA 5.0)

Genes assigned to this bin (2):
- LOC110733042 (probable glutamyl endopeptidase, chloroplastic)
- LOC110734295 (probable glutamyl endopeptidase, chloroplastic)

MapMan bin: Protein homeostasis > proteolysis > serine-type peptidase activities > S9-class plastidial glutamyl peptidase (CGEP)
Identifier: 19.4.2.10
Parent bin: Protein homeostasis > proteolysis > serine-type peptidase activities
